A KEGG organism pathway
Organism: Paracoccidioides lutzii Pb01 (Eukaryotes > Fungi > Ascomycetes > Eurotiomycetes)
The steps and any description are KEGG's general ones. This genome's genes are matched to them by orthology.
Only part of this genome's gene assignments is listed here.

[Genes]
* PAAG_00747: eukaryotic translation initiation factor 2 subunit gamma [K03242]
* PAAG_01338 (PAAG_11262): hsp7-like protein [K04043]
* PAAG_08059: heat shock protein [K04077; EC 5.6.1.7]
* PAAG_00783: serine/threonine-protein phosphatase PP1 [K06269; EC 3.1.3.16]
* PAAG_08593: serine/threonine-protein phosphatase PP1-alpha catalytic subunit [K06269; EC 3.1.3.16]
* PAAG_01410: phosphatidylinositol 3-kinase tor2 [K07203; EC 2.7.11.1]
* PAAG_08807: hypothetical protein [K07232; EC 4.3.2.7]
* PAAG_08012: Microtubule associated protein [K08341]
* PAAG_03736: ATP-dependent protease La [K08675; EC 3.4.21.53]
* PAAG_01262: hsp70-like protein [K09490; EC 5.6.1.10]
* PAAG_00475: serine\/threonine-protein kinase gcn2 [K16196; EC 2.7.11.1]
* PAAG_02221 (PAAG_11450): TELO2-interacting protein 1 [K20403]

The pathway described above: Integrated stress response (ISR) signaling pathway - Paracoccidioides lutzii Pb01
KEGG pathway pbl04156
Class: Cellular Processes > Cell growth and death
